Organism: Jezberella montanilacus. Proteins placed by automatic annotation (unreviewed entries).

Sub-pathway: AMP from ADP
Step 1 of 1: adenylate kinase (EC 2.7.4.3). Genes: adk (BCM14_0550, A0A2T0XJM0)
  AMP + ATP = 2 ADP [RHEA:12973]

Sub-pathway: AMP from adenine
Step 1 of 1: adenine phosphoribosyltransferase (EC 2.4.2.7). Genes: apt (BCM14_2961, A0A2T0XBQ4)
  AMP + diphosphate = 5-phospho-alpha-D-ribose 1-diphosphate + adenine [RHEA:16609]

Pathway: AMP biosynthesis via salvage pathway (purine metabolism) in Jezberella montanilacus.
